Organism: Triticum aestivum
Source: MapMan bin assignment (PLAZA 5.0)

Genes assigned to this bin (7):
LOC123078088, LOC123150421, LOC123155978, LOC123165296, TraesCS1A03G0340200, TraesCS3A03G0428100, TraesCS7A03G0639600

MapMan bin: Protein homeostasis > ubiquitin-proteasome system > membrane-associated protein degradation > ER-associated protein degradation (ERAD) > HRD1 E3 ubiquitin ligase complex > E3 ubiquitin ligase component HRD1
Identifier: 19.2.4.2.1.1
Parent bin: Protein homeostasis > ubiquitin-proteasome system > membrane-associated protein degradation > ER-associated protein degradation (ERAD) > HRD1 E3 ubiquitin ligase complex
